One subsystem of 16bestgem Pythium ultimum, a genome-scale metabolic model of Globisporangium ultimum: 7 reactions and 24 genes.

1. (R)-Mevalonate:NADP+ oxidoreductase (CoA acylating)
   2 NADP+ + coenzyme A + (R)-mevalonate <-> 2 H+ + 2 NADPH + (S)-3-hydroxy-3-methylglutaryl-CoA  (cytosol)
   Genes: PYU1_T009556

2. (S)-3-Hydroxy-3-methylglutaryl-CoA acetoacetyl-CoA-lyase
   acetoacetyl-CoA + H2O + acetyl-CoA <-> H+ + coenzyme A + (S)-3-hydroxy-3-methylglutaryl-CoA  (cytosol)
   Genes: (PYU1_T004796) or (PYU1_T011264) or (PYU1_T004537) or (PYU1_T009556)

3. Acetyl-CoA:acetyl-CoA C-acetyltransferase
   2 acetyl-CoA <-> acetoacetyl-CoA + coenzyme A  (cytosol)
   Genes: (PYU1_T013722) or (PYU1_T011370) or (PYU1_T005713 and PYU1_T012991) or (PYU1_T011174) or (PYU1_T014816) or (PYU1_T012585) or (PYU1_T012991) or (PYU1_T005713) or (PYU1_T014179) or (PYU1_T004326)

4. ATP:(R)-mevalonate 5-phosphotransferase
   (R)-mevalonate + ATP <-> H+ + (R)-5-phosphomevalonate + ADP  (cytosol)
   Genes: (PYU1_T003315) or (PYU1_T011656) or (PYU1_T009745)

5. ATP:(R)-5-phosphomevalonate phosphotransferase
   (R)-5-phosphomevalonate + ATP <-> (R)-mevalonate diphosphate + ADP  (cytosol)
   Genes: PYU1_T000676

6. ATP:(R)-5-diphosphomevalonate carboxy-lyase (dehydrating)
   (R)-mevalonate diphosphate + ATP -> 3-methylbut-3-en-1-yl diphosphate + CO2 + ADP + phosphate  (cytosol)
   Genes: (PYU1_T003779) or (PYU1_T006756) or (PYU1_T005499) or (PYU1_T005499 and PYU1_T006756) or (PYU1_T005022) or (PYU1_T007586)

7. Isopentenyl-diphosphate delta3-delta2-isomerase
   3-methylbut-3-en-1-yl diphosphate <-> prenyl diphosphate  (cytosol)
   Genes: (PYU1_T000443) or (PYU1_T013235)

Subsystem: mevalonate pathway I